L-methionine biosynthesis via salvage pathway in Phocoenobacter uteri

Class: Amino-acid biosynthesis. Proteins placed by automatic annotation (unreviewed entries).

Sub-pathway: S-methyl-5-thio-alpha-D-ribose 1-phosphate from S-methyl-5'-thioadenosine (hydrolase route)
Step 1 of 2: adenosylhomocysteine nucleosidase (EC 3.2.2.9); methylthioadenosine nucleosidase (EC 3.2.2.16). Genes: mtnN_2 (NCTC12872_01794, A0A379CCD1)
  S-methyl-5'-thioadenosine + H2O = 5-(methylsulfanyl)-D-ribose + adenine [RHEA:13617]
  5'-deoxyadenosine + H2O = 5-deoxy-D-ribose + adenine [RHEA:29859]
  S-adenosyl-L-homocysteine + H2O = S-(5-deoxy-D-ribos-5-yl)-L-homocysteine + adenine [RHEA:17805]
